Fluorobenzoate degradation - Streptomyces davaonensis
KEGG pathway sdv00364
Organism: Streptomyces davaonensis (Prokaryotes > Bacteria > Actinomycetota > Streptomyces)
Genes are placed on KEGG's reference pathway by orthology. The organism may not use every step.
Class: Metabolism > Xenobiotics biodegradation and metabolism

Reactions
2-Bromomaleylacetate => 2-Maleylacetate. 2-Bromomaleylacetate + NADH + H+ <=> 2-Maleylacetate + NAD+ + Bromide (R07781, EC 1.3.1.32). Catalysed by maleylacetate reductase: tfdF (BN159_1527).
5-Fluoromuconolactone => 2-Maleylacetate. 5-Fluoromuconolactone + H2O <=> 2-Maleylacetate + Hydrofluoric acid (R08120, EC 3.1.1.45). Catalysed by carboxymethylenebutenolidase: BN159_0801, BN159_4617.
4-Fluoromuconolactone => 2-Maleylacetate. 4-Fluoromuconolactone + H2O <=> 2-Maleylacetate + Hydrofluoric acid (R08121, EC 3.1.1.45). Catalysed by carboxymethylenebutenolidase: BN159_0801, BN159_4617.
